# Oropetium_20150105_12592 targets

Organism: Oropetium thomaeum
Source: PlantRegMap
Method: promoter motif matches that lie in conserved elements or pass the FunTFBS conservation filter

Targets with a functional binding site (FunTFBS) (30):
Oropetium_20150105_21388, Oropetium_20150105_24416, Oropetium_20150105_07829, Oropetium_20150105_18665, Oropetium_20150105_02854, Oropetium_20150105_28191, Oropetium_20150105_12070, Oropetium_20150105_06138, Oropetium_20150105_05287, Oropetium_20150105_19710, Oropetium_20150105_22300, Oropetium_20150105_06240, Oropetium_20150105_21621, Oropetium_20150105_23146, Oropetium_20150105_04793, Oropetium_20150105_06562, Oropetium_20150105_12626, Oropetium_20150105_25418, Oropetium_20150105_10668, Oropetium_20150105_02389, Oropetium_20150105_09210, Oropetium_20150105_14281, Oropetium_20150105_17800, Oropetium_20150105_26012, Oropetium_20150105_07472,
Oropetium_20150105_20670, Oropetium_20150105_22433, Oropetium_20150105_00331, Oropetium_20150105_12071, Oropetium_20150105_08561

Targets with a motif in a conserved element (44):
Oropetium_20150105_00811, Oropetium_20150105_00913, Oropetium_20150105_01350, Oropetium_20150105_02321, Oropetium_20150105_02987, Oropetium_20150105_03701, Oropetium_20150105_05093, Oropetium_20150105_05427, Oropetium_20150105_05588, Oropetium_20150105_05877, Oropetium_20150105_06398, Oropetium_20150105_07586, Oropetium_20150105_08270, Oropetium_20150105_09379, Oropetium_20150105_09480, Oropetium_20150105_09816, Oropetium_20150105_10415, Oropetium_20150105_10546, Oropetium_20150105_10595, Oropetium_20150105_12173, Oropetium_20150105_12188, Oropetium_20150105_12212, Oropetium_20150105_13349, Oropetium_20150105_13488, Oropetium_20150105_14144,
Oropetium_20150105_14152, Oropetium_20150105_14978, Oropetium_20150105_15073, Oropetium_20150105_15176, Oropetium_20150105_16441, Oropetium_20150105_18146, Oropetium_20150105_18295, Oropetium_20150105_18365, Oropetium_20150105_19345, Oropetium_20150105_21608, Oropetium_20150105_21787, Oropetium_20150105_22089, Oropetium_20150105_22990, Oropetium_20150105_23048, Oropetium_20150105_25791, Oropetium_20150105_25954, Oropetium_20150105_26621, Oropetium_20150105_27746, Oropetium_20150105_28055
